# Folate biosynthesis - Puribacter membranae HTMS3
KEGG pathway pmem00790
Organism: Puribacter membranae HTMS3
The steps and any description are KEGG's general ones. This genome's genes are matched to them by orthology.
Only part of this genome's gene assignments is listed here.
Class: Metabolism > Metabolism of cofactors and vitamins

## Reactions
* GTP => 2,5-Diamino-6-(5-phospho-D-ribosylamino)pyrimidin-4(3H)-one. GTP + 4 H2O <=> Formate + 2,5-Diamino-6-(5-phospho-D-ribosylamino)pyrimidin-4(3H)-one + 2 Orthophosphate (R00425, EC 3.5.4.25). Catalysed by 3,4-dihydroxy 2-butanone 4-phosphate synthase / GTP cyclohydrolase II: ribBA (HTMS3_22180).
